Organism: Lupinus albus
Source: MapMan bin assignment (PLAZA 5.0)

Genes assigned to this bin (5):
Lalb_Chr16g0382371, Lalb_Chr09g0326431, Lalb_Chr05g0227871, Lalb_Chr16g0382361, Lalb_Chr05g0217021

MapMan bin: Vesicle trafficking > post-Golgi trafficking > clathrin coated vesicle (CCV) machinery > AP-1 trans-Golgi network cargo adaptor complex > large subunit gamma (AP1G)
Identifier: 22.3.1.2.1
Parent bin: Vesicle trafficking > post-Golgi trafficking > clathrin coated vesicle (CCV) machinery > AP-1 trans-Golgi network cargo adaptor complex
